Glycogen biosynthesis in Aliivibrio salmonicida LFI1238

Class: Glycan biosynthesis. Proteins placed by automatic annotation (unreviewed entries).

Member: glucose-1-phosphate adenylyltransferase (EC 2.7.7.27). Genes: glgC (VSAL_II0238, B6EQL6)
  alpha-D-glucose 1-phosphate + ATP + H(+) = ADP-alpha-D-glucose + diphosphate [RHEA:12120]
